Adenosylcobalamin biosynthesis in Parapontixanthobacter aurantiacus

Class: Cofactor biosynthesis. Proteins placed by automatic annotation (unreviewed entries).

Sub-pathway: adenosylcobalamin from cob(II)yrinate a,c-diamide
Step 2 of 7: corrinoid adenosyltransferase (EC 2.5.1.17). Genes: GRI38_09215 (A0A844ZGX0)
  2 cob(II)yrinate a,c diamide + reduced [electron-transfer flavoprotein] + 2 ATP = 2 adenosylcob(III)yrinate a,c-diamide + 2 triphosphate + oxidized [electron-transfer flavoprotein] + 3 H(+) [RHEA:11528]
  2 cob(II)alamin + reduced [electron-transfer flavoprotein] + 2 ATP = 2 adenosylcob(III)alamin + 2 triphosphate + oxidized [electron-transfer flavoprotein] + 3 H(+) [RHEA:28671]
